Ethylene biosynthesis and signaling

Organism: Corchorus capsularis
Source: Plant Reactome R-CCP-5225808

Inferred computationally, by protein orthology, from the curated rice pathway; names of forms and residue numbers follow that pathway's proteins.

Parent pathway: Hormone signaling, transport, and metabolism
Child pathways:
- Ethylene biosynthesis from methionine
- Ethylene mediated signaling

Members (sub-pathways included) (11): CCACVL1_03926, CCACVL1_17993, CCACVL1_19394, CCACVL1_19395, CCACVL1_20600, CCACVL1_21792, CCACVL1_22055, CCACVL1_23567, CCACVL1_26575, CCACVL1_27566, CCACVL1_30163